S-adenosyl-L-methionine biosynthesis in Streptomyces longwoodensis

Class: Amino-acid biosynthesis. Proteins placed by automatic annotation (unreviewed entries).

Sub-pathway: S-adenosyl-L-methionine from L-methionine
Step 1 of 1: methionine adenosyltransferase (EC 2.5.1.6). Genes: metK (AQJ30_23210, A0A101QTL6), metK (AQJ30_19545, A0A101QW34)
  L-methionine + ATP + H2O = S-adenosyl-L-methionine + phosphate + diphosphate [RHEA:21080]
